Organism: Terrabacter aerolatus. Proteins placed by automatic annotation (unreviewed entries).

Sub-pathway: NH(3) and pyruvate from L-alanine
Step 1 of 1: alanine dehydrogenase (EC 1.4.1.1). Genes: TAE01_23110 (A0A512D210)
  L-alanine + NAD(+) + H2O = pyruvate + NH4(+) + NADH + H(+) [RHEA:18405]

Pathway: L-alanine degradation via dehydrogenase pathway (amino-acid degradation) in Terrabacter aerolatus.
